D-alanine biosynthesis in Clostridium puniceum

Class: Amino-acid biosynthesis. Proteins placed by automatic annotation (unreviewed entries).

Sub-pathway: D-alanine from L-alanine
Step 1 of 1: alanine racemase (EC 5.1.1.1). Genes: alr (CLPUN_45810, A0A1S8T6L7)
  L-alanine = D-alanine [RHEA:20249]
